MapMan bin: Multi-process regulation > calcium-dependent signalling > calcium sensor (CML)
Species: Panicum hallii
Database: MapMan bin assignment (PLAZA 5.0)
Identifier: 27.7.2
Parent bin: Multi-process regulation > calcium-dependent signalling

Genes assigned to this bin (63):
- Pahal.1G074400
- Pahal.1G390200
- Pahal.1G461100
- Pahal.2G032700
- Pahal.2G262201
- Pahal.2G290200
- Pahal.2G329800
- Pahal.2G388100
- Pahal.2G415400
- Pahal.2G448700
- Pahal.2G490100
- Pahal.2G494400
- Pahal.3G018300
- Pahal.3G019000
- Pahal.3G021500
- Pahal.3G022000
- Pahal.3G044000
- Pahal.3G062000
- Pahal.3G062200
- Pahal.3G075000
- Pahal.3G117100
- Pahal.3G161300
- Pahal.3G169300
- Pahal.3G232400
- Pahal.3G233000
- Pahal.3G300900
- Pahal.3G430000
- Pahal.3G489700
- Pahal.4G086200
- Pahal.4G310400
- Pahal.5G015100
- Pahal.5G015200
- Pahal.5G020200
- Pahal.5G020400
- Pahal.5G103300
- Pahal.5G118300
- Pahal.5G119100
- Pahal.5G146500
- Pahal.5G239200
- Pahal.5G252800
- Pahal.5G418800
- Pahal.5G464100
- Pahal.6G015300
- Pahal.6G302100
- Pahal.6G305001
- Pahal.7G201900
- Pahal.8G020200
- Pahal.8G020900
- Pahal.8G024500
- Pahal.8G025000
- Pahal.8G045400
- Pahal.9G037400
- Pahal.9G040800
- Pahal.9G058700
- Pahal.9G059000
- Pahal.9G071700
- Pahal.9G091800
- Pahal.9G131800
- Pahal.9G267100
- Pahal.9G371500
- Pahal.9G393800
- Pahal.9G478600
- Pahal.9G485900
